Organism: Coffea canephora
Source: MapMan bin assignment (PLAZA 5.0)

Genes assigned to this bin (1):
- Cc06_g22870

MapMan bin: Cytoskeleton organisation > nuclear dynamics > nuclear envelope to cytoskeleton bridging > actin cytoskeleton connecting factor (SINE)
Identifier: 20.4.1.1
Parent bin: Cytoskeleton organisation > nuclear dynamics > nuclear envelope to cytoskeleton bridging
